Pathway: Bacterial secretion system - Rhodococcus pyridinivorans SB3094
KEGG pathway rpy03070
Organism: Rhodococcus pyridinivorans SB3094 (Prokaryotes > Bacteria > Actinomycetota > Rhodococcus)
Projected from a reference pathway through KEGG orthologs, so not all of it need apply to this organism.
Class: Environmental Information Processing > Membrane transport

Genes:
- Y013_02120: preprotein translocase subunit SecD [K03072]
- Y013_02125: preprotein translocase subunit SecF [K03074]
- Y013_09100: preprotein translocase subunit SecE [K03073]
- Y013_02555: preprotein translocase subunit SecG [K03075]
- secY (Y013_08490): preprotein translocase subunit SecY [K03076]
- Y013_02115: protein-export membrane protein YajC [K03210]
- Y013_16480: preprotein translocase subunit YidC [K03217]
- Y013_07565: preprotein translocase subunit SecA [K03070; EC 7.4.2.8]
- Y013_00980: cell division protein FtsY [K03110]
- Y013_01000: signal recognition particle [K03106; EC 3.6.5.4]
- Y013_04125: preprotein translocase subunit TatA [K03116]
- Y013_22955: preprotein translocase subunit TatB [K03117]
- Y013_04130: preprotein translocase subunit TatC [K03118]
